Mismatch repair - Algoriphagus halophytocola
KEGG pathway ahao03430
Organism: Algoriphagus halophytocola (Prokaryotes > Bacteria > Bacteroidota > Algoriphagus)
Projected from a reference pathway through KEGG orthologs, so not all of it need apply to this organism.
Only part of this genome's gene assignments is listed here.
Class: Genetic Information Processing > Replication and repair

DNA mismatch repair (MMR) is a highly conserved biological pathway that plays a key role in maintaining genomic stability. MMR corrects DNA mismatches generated during DNA replication, thereby preventing mutations from becoming permanent in dividing cells. MMR also suppresses homologous recombination and was recently shown to play a role in DNA damage signaling. Defects in MMR are associated with genome-wide instability, predisposition to certain types of cancer including HNPCC, resistance to certain chemotherapeutic agents, and abnormalities in meiosis and sterility in mammalian systems. The Escherichia coli MMR pathway has been extensively studied and is well characterized. In E. coli, the mismatch-activated MutS-MutL-ATP complex licenses MutH to incise the nearest unmethylated GATC sequence. UvrD and an exonuclease generate a gap. This gap is filled by pol III and DNA ligase. The GATC sites are then methylated by Dam. Several human MMR proteins have been identified based on their homology to E. coli MMR proteins. These include human homologs of MutS and MutL. Although E. coli MutS and MutL proteins are homodimers, human MutS and MutL homologs are heterodimers. The role of hemimethylated dGATC sites as a signal for strand discrimination is not conserved from E. coli to human. Human MMR is presumed to be nick-directed in vivo, and is thought to discriminate daughter and template strands using a strand-specific nick.

Genes
  ligA (OM944_18445): DNA ligase (NAD+) [K01972; EC 6.5.1.2]
  dnaE (OM944_09545): DNA polymerase III subunit alpha [K02337; EC 2.7.7.7]
  dnaE (OM944_10555): DNA polymerase III subunit alpha [K02337; EC 2.7.7.7]
  dnaN (OM944_15450): DNA polymerase III subunit beta [K02338; EC 2.7.7.7]
  holA (OM944_04655): DNA polymerase III subunit delta [K02340; EC 2.7.7.7]
  mutS (OM944_12830): DNA mismatch repair protein MutS [K03555]
  mutL (OM944_11510): DNA mismatch repair protein MutL [K03572]
  xseA (OM944_18435): exodeoxyribonuclease VII large subunit [K03601; EC 3.1.11.6]
  xseB (OM944_18430): exodeoxyribonuclease VII small subunit [K03602; EC 3.1.11.6]
  recJ (OM944_11225): single-stranded-DNA-specific exonuclease [K07462; EC 3.1.-.-]
